Molybdopterin biosynthesis in Micromonospora parathelypteridis

Class: Cofactor biosynthesis. Proteins placed by automatic annotation (unreviewed entries).

Member: molybdopterin molybdotransferase (EC 2.10.1.1). Genes: HNR20_002763 (A0A840VZ58), HNR20_003476 (A0A840W7B2)
  adenylyl-molybdopterin + molybdate = Mo-molybdopterin + AMP + H(+) [RHEA:35047]
Member: GTP 3',8-cyclase (EC 4.1.99.22). Genes: moaA (HNR20_002750, A0A840VNL1)
  GTP + AH2 + S-adenosyl-L-methionine = (8S)-3',8-cyclo-7,8-dihydroguanosine 5'-triphosphate + 5'-deoxyadenosine + L-methionine + A + H(+) [RHEA:49576]
Member: cyclic pyranopterin monophosphate synthase (EC 4.6.1.17). Genes: moaC (HNR20_002765, A0A840W0B4)
  (8S)-3',8-cyclo-7,8-dihydroguanosine 5'-triphosphate = cyclic pyranopterin phosphate + diphosphate [RHEA:49580]
